Pathway: Protein processing in endoplasmic reticulum - Burkholderia cepacia DDS 7H-2
KEGG pathway bced04141
Organism: Burkholderia cepacia DDS 7H-2 (Prokaryotes > Bacteria > Betaproteobacteria > Burkholderia)
Projected from a reference pathway through KEGG orthologs, so not all of it need apply to this organism.
Class: Genetic Information Processing > Folding, sorting and degradation

The endoplasmic reticulum (ER) is a subcellular organelle where proteins are folded with the help of lumenal chaperones. Newly synthesized peptides enter the ER via the sec61 pore and are glycosylated. Correctly folded proteins are packaged into transport vesicles that shuttle them to the Golgi complex. Misfolded proteins are retained within the ER lumen in complex with molecular chaperones. Proteins that are terminally misfolded bind to BiP and are directed toward degradation through the proteasome in a process called ER-associated degradation (ERAD). Accumulation of misfolded proteins in the ER causes ER stress and activates a signaling pathway called the unfolded protein response (UPR). In certain severe situations, however, the protective mechanisms activated by the UPR are not sufficient to restore normal ER function and cells die by apoptosis.

## Genes
- DM42_2714: histidine kinase-, DNA gyrase B-, and HSP90-like ATPase family protein [K04079]
- DM42_457: hsp20/alpha crystallin family protein [K13993]
- DM42_458: hsp20/alpha crystallin family protein [K13993]
- DM42_4838: hsp20/alpha crystallin family protein [K13993]
- DM42_4886: hsp20/alpha crystallin family protein [K13993]
